# Taurine and hypotaurine metabolism - Candidatus Nitrospira allomarina
KEGG pathway nall00430
Organism: Candidatus Nitrospira allomarina (Prokaryotes > Bacteria > Nitrospirota > Nitrospira)
Derived from the reference map by orthology, which does not show that the pathway is active here.
Class: Metabolism > Metabolism of other amino acids

## Reactions
Acetyl phosphate <=> Acetate. ATP + Acetate <=> ADP + Acetyl phosphate (R00315, EC 2.7.2.1). Catalysed by acetate kinase: PP769_00995.
Sulfoacetate => Sulfoacetyl-CoA. Sulfoacetate + CoA + ATP <=> Sulfoacetyl-CoA + AMP + Diphosphate (R13030, EC 6.2.1.-). Catalysed by sulfoacetate-CoA ligase: PP769_13840.
Taurine => 5-L-Glutamyl-taurine. (5-L-Glutamyl)-peptide + Taurine <=> Peptide + 5-L-Glutamyl-taurine (R01687, EC 2.3.2.2). Catalysed by gamma-glutamyltranspeptidase / glutathione hydrolase: ggt (PP769_10240).
L-Alanine <=> Pyruvate. L-Alanine + NAD+ + H2O <=> Pyruvate + Ammonia + NADH + H+ (R00396, EC 1.4.1.1). Catalysed by alanine dehydrogenase: ald (PP769_15515).
